Pathway: Other glycan degradation - Rouxiella badensis subsp. acadiensis
KEGG pathway rbad00511
Organism: Rouxiella badensis subsp. acadiensis (Prokaryotes > Bacteria > Enterobacteria > Rouxiella)
Derived from the reference map by orthology, which does not show that the pathway is active here.
Class: Metabolism > Glycan biosynthesis and metabolism

## Genes
* H2866_04700: beta-galactosidase [K01190; EC 3.2.1.23]
* H2866_10595: family 20 glycosylhydrolase [K12373; EC 3.2.1.52]
